EMBL GEMs Nocardiopsis dassonvillei subsp dassonvillei DSM 43111: Membrane Metabolism
Organism: Nocardiopsis dassonvillei subsp dassonvillei DSM 43111
9 reactions and 2 genes.
The model file names no subsystems; reactions are grouped by the subsystem or pathway that their identifiers have in BiGG, VMH, KEGG or MetaCyc, so a group may be only a fragment of its pathway.

1. FASm220
   3 H+ + (S)-Methylmalonyl-CoA + 2 NADPH + Arachidic acid → CO2 + CoA + H2O + 2 NADP+ + Methyl behenic acid  (cytosol)
   Genes: WP_013151548.1

2. FASm240
   3 H+ + (S)-Methylmalonyl-CoA + 2 NADPH + Methyl behenic acid → CO2 + CoA + H2O + 2 NADP+ + Dimethyl lignoceric acid  (cytosol)
   Genes: WP_013151548.1

3. FASm260
   3 H+ + (S)-Methylmalonyl-CoA + 2 NADPH + Dimethyl lignoceric acid → CO2 + CoA + H2O + 2 NADP+ + Tri-methyl hexacosanoate  (cytosol)
   Genes: WP_013151548.1

4. FASm280
   3 H+ + (S)-Methylmalonyl-CoA + 2 NADPH + Tri-methyl hexacosanoate → CO2 + CoA + H2O + 2 NADP+ + Tetra-methyl octacosanoate  (cytosol)
   Genes: WP_013151548.1

5. PDIMAS
   2 H+ + 2 Tetra-methyl octacosanoate + Phthiocerol A → 2 H2O + Phthiocerol dimycocerosate A (Mtb)  (cytosol)

6. PREPTHS
   14 H+ + 2 Malonyl-CoA + 2 (S)-Methylmalonyl-CoA + 10 NADPH + Eicosanoyl-ACP (n-C20:0) → 2 CO2 + 4 CoA + 5 H2O + 10 NADP+ + Phthiocerol precursor bound ACP  (cytosol)

7. PREPHACPH
   H2O + Phthiocerol precursor bound ACP → Acyl carrier protein + H+ + Phthiocerol precursor  (cytosol)
   Genes: WP_013153325.1

8. PHTHDLS
   H+ + Phthiocerol precursor → CO2 + Phthiodolone  (cytosol)

9. PHTHS
   S-Adenosyl-L-methionine + NADPH + Phthiodolone → S-Adenosyl-L-homocysteine + NADP+ + Phthiocerol A  (cytosol)

Genes: WP_013151548.1, WP_013153325.1